Retrograde endocannabinoid signaling - Ovis canadensis (bighorn sheep)
KEGG pathway ocan04723
Organism: Ovis canadensis (bighorn sheep) (Eukaryotes > Animals > Mammals > Artiodactyla)
Derived from the reference map by orthology, which does not show that the pathway is active here.
Only part of this genome's gene assignments is listed here.
Class: Organismal Systems > Nervous system

Interactions and regulation (reference wiring, genes placed by orthology)
Key: -> activation, -| inhibition, => induced expression, =| repressed expression, --- binding, -+- dissociation, ..> indirect effect, -/- lost interaction, ... state change.
L-Glutamate -> GRIA2/GRIA3/GRIA4; GRM5
GRM5 -> GNAQ
GNAQ -> PLCB1 group (PLCB1, PLCB4, PLCB3, PLCB2)
PLCB1 group -> Diacylglycerol
Diacylglycerol -> PRKCA/PRKCB/PRKCG
D-myo-Inositol 1,4,5-trisphosphate -> ITPR1/ITPR2
Calcium cation -> PRKCA/PRKCB/PRKCG
2-Arachidonoylglycerol -> CNR1
CNR1 -> GNAI2 group (GNAI2, GNAI3, GNAI1, GNB1, GNB2, GNB5, GNG5, GNG7, GNG10, GNG11, GNG14, GNG12, 138415196 [GNG5], 138432811 [GNG10])
GNAI2 group -> KCNJ3/KCNJ9/KCNJ5; MAPK1 group (MAPK1, MAPK3, MAPK8, MAPK9, MAPK10, MAPK13, MAPK11, MAPK12)
GNAI2 group -| CACNA1B; ADCY1 group (ADCY1, ADCY2, ADCY3, ADCY4, ADCY5, ADCY6, ADCY7, ADCY8, ADCY9)
Anandamide -> CNR1
ADCY1 group -> 3',5'-Cyclic AMP
3',5'-Cyclic AMP -> PRKACA/PRKACB
2-Arachidonoylglycerol is linked to CNR1 (relation type not given)
CNR1 is linked to GNAI2 group (relation type not given)
GNAI2 group is linked to ADCY1 group (relation type not given)
ADCY1 group is linked to 3',5'-Cyclic AMP (relation type not given)
3',5'-Cyclic AMP is linked to PRKACA/PRKACB (relation type not given)
PRKACA/PRKACB -| ND1 group (ND1, ND3, ND4, ND6, NDUFV1, NDUFV2, NDUFA2, NDUFA5, NDUFA8, NDUFA9, NDUFAB1, NDUFA12, NDUFA13, NDUFB2, NDUFB3, NDUFB5, NDUFB8, NDUFB10, NDUFB11, NDUFS1, NDUFS4, NDUFS5, NDUFS8, 138418706 [NDUFA5], 138424825 [NDUFB11], 138421874 [NDUFC1])
Anandamide is linked to CNR1 (relation type not given)

Genes
PRKCA (138414601): classical protein kinase C alpha type [K02677; EC 2.7.11.13]
ND1 (11029996): NADH-ubiquinone oxidoreductase chain 1 [K03878; EC 7.1.1.2]
ND3 (11030003): NADH-ubiquinone oxidoreductase chain 3 [K03880; EC 7.1.1.2]
ND4 (11030005): NADH-ubiquinone oxidoreductase chain 4 [K03881; EC 7.1.1.2]
ND6 (11030008): NADH-ubiquinone oxidoreductase chain 6 [K03884; EC 7.1.1.2]
NDUFS1 (138434145): NADH dehydrogenase (ubiquinone) Fe-S protein 1 [K03934; EC 7.1.1.2]
NDUFS4 (138422015): NADH dehydrogenase (ubiquinone) Fe-S protein 4 [K03937]
NDUFS5 (138438875): NADH dehydrogenase (ubiquinone) Fe-S protein 5 [K03938]
NDUFS8 (138426768): NADH dehydrogenase (ubiquinone) Fe-S protein 8 [K03941; EC 7.1.1.2]
NDUFV1 (138426547): NADH dehydrogenase (ubiquinone) flavoprotein 1 [K03942; EC 7.1.1.2]
NDUFV2 (138428212): NADH dehydrogenase (ubiquinone) flavoprotein 2 [K03943; EC 7.1.1.2]
NDUFA2 (138441379): NADH dehydrogenase (ubiquinone) 1 alpha subcomplex subunit 2 [K03946]
138418706: NADH dehydrogenase (ubiquinone) 1 alpha subcomplex subunit 5 [K03949]
NDUFA5 (138438900): NADH dehydrogenase (ubiquinone) 1 alpha subcomplex subunit 5 [K03949]
NDUFA8 (138436647): NADH dehydrogenase (ubiquinone) 1 alpha subcomplex subunit 8 [K03952]
NDUFA9 (138436024): NADH dehydrogenase (ubiquinone) 1 alpha subcomplex subunit 9 [K03953]
NDUFAB1 (138429156): NADH dehydrogenase (ubiquinone) 1 alpha/beta subcomplex 1, acyl-carrier protein [K03955]
NDUFB2 (138439566): NADH dehydrogenase (ubiquinone) 1 beta subcomplex subunit 2 [K03958]
NDUFB3 (138434110): NADH dehydrogenase (ubiquinone) 1 beta subcomplex subunit 3 [K03959]
NDUFB5 (138435279): NADH dehydrogenase (ubiquinone) 1 beta subcomplex subunit 5 [K03961]
NDUFB8 (138427496): NADH dehydrogenase (ubiquinone) 1 beta subcomplex subunit 8 [K03964]
NDUFB10 (138429241): NADH dehydrogenase (ubiquinone) 1 beta subcomplex subunit 10 [K03966]
138421874: NADH dehydrogenase (ubiquinone) 1 subunit C1 [K03967]
CNR1 (138445335): cannabinoid receptor 1 [K04277]
PRKACA (138440826): protein kinase A [K04345; EC 2.7.11.11]
PRKACB (138443585): protein kinase A [K04345; EC 2.7.11.11]
GNG14 (138440881): guanine nucleotide-binding protein G(I)/G(S)/G(O) subunit gamma-12 [K04347]
GNG12 (138442650): guanine nucleotide-binding protein G(I)/G(S)/G(O) subunit gamma-12 [K04347]
MAPK1 (138422868): mitogen-activated protein kinase 1/3 [K04371; EC 2.7.11.24]
MAPK3 (138428981): mitogen-activated protein kinase 1/3 [K04371; EC 2.7.11.24]
MAPK8 (138430308): mitogen-activated protein kinase 8/9/10 (c-Jun N-terminal kinase) [K04440; EC 2.7.11.24]
MAPK9 (138440071): mitogen-activated protein kinase 8/9/10 (c-Jun N-terminal kinase) [K04440; EC 2.7.11.24]
MAPK10 (138442181): mitogen-activated protein kinase 8/9/10 (c-Jun N-terminal kinase) [K04440; EC 2.7.11.24]
MAPK13 (138425840): p38 MAP kinase [K04441; EC 2.7.11.24]
MAPK11 (138436199): p38 MAP kinase [K04441; EC 2.7.11.24]
MAPK12 (138436200): p38 MAP kinase [K04441; EC 2.7.11.24]
GNB1 (138416534): guanine nucleotide-binding protein G(I)/G(S)/G(T) subunit beta-1 [K04536]
GNB2 (138429017): guanine nucleotide-binding protein G(I)/G(S)/G(T) subunit beta-2 [K04537]
GNB5 (138443678): guanine nucleotide-binding protein subunit beta-5 [K04539]
138415196: guanine nucleotide-binding protein G(I)/G(S)/G(O) subunit gamma-5 [K04542]
GNG5 (138443653): guanine nucleotide-binding protein G(I)/G(S)/G(O) subunit gamma-5 [K04542]
GNG7 (138441107): guanine nucleotide-binding protein G(I)/G(S)/G(O) subunit gamma-7 [K04543]
138432811: guanine nucleotide-binding protein G(I)/G(S)/G(O) subunit gamma-10 [K04545]
GNG10 (138433215): guanine nucleotide-binding protein G(I)/G(S)/G(O) subunit gamma-10 [K04545]
GNG11 (138438761): guanine nucleotide-binding protein G(I)/G(S)/G(O) subunit gamma-11 [K04546]
GRM5 (138426356): metabotropic glutamate receptor 5 [K04604]
GNAI2 (138424379): guanine nucleotide-binding protein G(i) subunit alpha [K04630]
GNAI3 (138432154): guanine nucleotide-binding protein G(i) subunit alpha [K04630]
GNAI1 (138439242): guanine nucleotide-binding protein G(i) subunit alpha [K04630]
GNAQ (138433510): guanine nucleotide-binding protein G(q) subunit alpha [K04634]
CACNA1B (138435249): voltage-dependent calcium channel N type alpha-1B [K04849]
CACNA1C (138437899): voltage-dependent calcium channel L type alpha-1C [K04850]
CACNA1D (138424507): voltage-dependent calcium channel L type alpha-1D [K04851]
CACNA1S (138416233): voltage-dependent calcium channel L type alpha-1S [K04857]
ITPR1 (138424611): inositol 1,4,5-triphosphate receptor type 1 [K04958]
ITPR2 (138437716): inositol 1,4,5-triphosphate receptor type 2 [K04959]
KCNJ3 (138432808): potassium inwardly-rectifying channel subfamily J member 3 [K04997]
KCNJ5 (138426434): potassium inwardly-rectifying channel subfamily J member 5 [K04999]
KCNJ9 (138416428): potassium inwardly-rectifying channel subfamily J member 9 [K05002]
GABRA5 (138423331): gamma-aminobutyric acid receptor subunit alpha [K05175]
GABRA1 (138441489): gamma-aminobutyric acid receptor subunit alpha [K05175]
GABRA6 (138441855): gamma-aminobutyric acid receptor subunit alpha [K05175]
GABRA2 (138442128): gamma-aminobutyric acid receptor subunit alpha [K05175]
GABRA4 (138442903): gamma-aminobutyric acid receptor subunit alpha [K05175]
GABRA3 (138930393): gamma-aminobutyric acid receptor subunit alpha [K05175]
GABRB3 (138423329): gamma-aminobutyric acid receptor subunit beta [K05181]
GABRB2 (138441488): gamma-aminobutyric acid receptor subunit beta [K05181]
GABRB1 (138442130): gamma-aminobutyric acid receptor subunit beta [K05181]
GABRD (138415903): gamma-aminobutyric acid receptor subunit delta [K05184]
GABRE (138930395): gamma-aminobutyric acid receptor subunit epsilon [K05185]
GABRG3 (138423330): gamma-aminobutyric acid receptor subunit gamma [K05186]
GABRG2 (138441490): gamma-aminobutyric acid receptor subunit gamma [K05186]
GABRG1 (138442127): gamma-aminobutyric acid receptor subunit gamma [K05186]
GABRP (138422032): gamma-aminobutyric acid receptor subunit pi [K05189]
GABRQ (138929979): gamma-aminobutyric acid receptor subunit theta [K05192]
GRIA2 (138422547): glutamate receptor 2 [K05198]
GRIA3 (138930473): glutamate receptor 3 [K05199]
GRIA4 (138421063): glutamate receptor 4 [K05200]
PLCB1 (138416905): phosphatidylinositol phospholipase C, beta [K05858; EC 3.1.4.11]
PLCB4 (138416907): phosphatidylinositol phospholipase C, beta [K05858; EC 3.1.4.11]
PLCB3 (138426985): phosphatidylinositol phospholipase C, beta [K05858; EC 3.1.4.11]
PLCB2 (138443504): phosphatidylinositol phospholipase C, beta [K05858; EC 3.1.4.11]
ADCY1 (138438866): adenylate cyclase 1 [K08041; EC 4.6.1.1]
ADCY2 (138421786): adenylate cyclase 2 [K08042; EC 4.6.1.1]
ADCY3 (138436714): adenylate cyclase 3 [K08043; EC 4.6.1.1]
ADCY4 (138443374): adenylate cyclase 4 [K08044; EC 4.6.1.1]
ADCY5 (138421320): adenylate cyclase 5 [K08045; EC 4.6.1.1]
ADCY6 (138435803): adenylate cyclase 6 [K08046; EC 4.6.1.1]
ADCY7 (138418442): adenylate cyclase 7 [K08047; EC 4.6.1.1]
ADCY8 (138446174): adenylate cyclase 8 [K08048; EC 4.6.1.1]
ADCY9 (138429305): adenylate cyclase 9 [K08049; EC 4.6.1.1]
138424825: NADH dehydrogenase (ubiquinone) 1 beta subcomplex subunit 11 [K11351]
NDUFB11 (138930292): NADH dehydrogenase (ubiquinone) 1 beta subcomplex subunit 11 [K11351]
NDUFA12 (138437264): NADH dehydrogenase (ubiquinone) 1 alpha subcomplex subunit 12 [K11352]
NDUFA13 (138440079): NADH dehydrogenase (ubiquinone) 1 alpha subcomplex subunit 13 [K11353]
PTGS2 (138415729): prostaglandin-endoperoxide synthase 2 [K11987; EC 1.14.99.1]
SLC17A7 (138419561): MFS transporter, ACS family, solute carrier family 17 (sodium-dependent inorganic phosphate cotransporter), member 6/7/8 [K12302]
SLC17A6 (138426625): MFS transporter, ACS family, solute carrier family 17 (sodium-dependent inorganic phosphate cotransporter), member 6/7/8 [K12302]
SLC17A8 (138435887): MFS transporter, ACS family, solute carrier family 17 (sodium-dependent inorganic phosphate cotransporter), member 6/7/8 [K12302]
ABHD6 (138424163): abhydrolase domain-containing protein 6 [K13700; EC 3.1.1.23]
SLC32A1 (138417917): solute carrier family 32 (vesicular inhibitory amino acid transporter) [K15015]
138440315: fatty acid amide hydrolase [K15528; EC 3.5.1.99]
PRKCB (138429162): classical protein kinase C beta type [K19662; EC 2.7.11.13]
PRKCG (138418278): classical protein kinase C gamma type [K19663; EC 2.7.11.13]
